Pathway: T cell receptor signaling pathway - Phodopus roborovskii (desert hamster)
KEGG pathway prob04660
Organism: Phodopus roborovskii (desert hamster) (Eukaryotes > Animals > Mammals > Rodents)
Projected from a reference pathway through KEGG orthologs, so not all of it need apply to this organism.
Class: Organismal Systems > Immune system

[Interactions and regulation (reference wiring, genes placed by orthology)]
  Ptprc activates Lck and Fyn by dephosphorylation.
  Fyn activates Lck and 127236756 [ZAP70] by phosphorylation.
  Lck activates 127236756 [ZAP70] by phosphorylation.
  127236756 [ZAP70] binds Cd247 and Dlg1.
  127236756 [ZAP70] activates Mapk13 group (Mapk13, Mapk14, Mapk12, Mapk11, 127225455 [P38]), Lat and Lcp2 by phosphorylation.
  Cd247 binds Fyn (phosphorylation).
  Dlg1 binds Mapk13 group.
  Mapk13 group indirectly activates Nfatc1 group (Nfatc1, Nfatc3, 127223216 [NFATC2], 127225333 [NFATC2]).
  Nfatc1 group induces expression of Il2, Il4, Il5, Il10, Ifng, Csf2, Tnf and Cdk4.
  Lat binds Grap2.
  Grap2 binds Lcp2.
  Cd4/Cd8a/Cd8b binds Lck.
  127231638 [CD3E] binds Fyn (phosphorylation).
  Cblb inhibits Lck and Fyn by ubiquitination.
  Cblb inhibits 127236756 [ZAP70] by ubiquitination.
  Nck1 binds Lcp2.
  Nck1 activates Pak1 group (Pak1, Pak2, Pak3, Pak4, Pak5, Pak6) by phosphorylation.
  Grb2 binds Lat.
  Grb2 activates Sos1/Sos2.
  Sos1/Sos2 activates Rasgrp1.
  Rasgrp1 activates Hras/Kras/Nras.
  Hras/Kras/Nras acts indirectly on Fos/Jun.
  Hras/Kras/Nras activates Raf1.
  Raf1 activates Map2k1/Map2k2 by phosphorylation.
  Map2k1/Map2k2 activates Mapk1/Mapk3/127216731 [ERK] by phosphorylation.
  Mapk1/Mapk3/127216731 [ERK] activates Fos/Jun by phosphorylation.
  Fos/Jun induces expression of Il2, Il4, Il5, Il10, Ifng, Csf2, Tnf and Cdk4.
  Itk/Tec binds Lcp2.
  Itk/Tec activates Vav1/Vav3/Vav2 and Plcg1 by phosphorylation.
  Vav1/Vav3/Vav2 binds Lcp2.
  Vav1/Vav3/Vav2 activates Cdc42 group (Cdc42, Rhoa, 127213106 [RHOA], 127235572 [RHOA]).
  Plcg1 binds Lcp2 and Lat.
  Plcg1 is linked to Prkcq and Rasgrp1 via Diacylglycerol.
  Plcg1 activates D-myo-Inositol 1,4,5-trisphosphate.
  Prkcq activates Map3k7.
  Prkcq activates Card11 by phosphorylation.
  Map3k7 activates Ikbkb by phosphorylation.
  Ikbkb phosphorylates Nfkbib/Nfkbia/Nfkbie.
  Nfkbib/Nfkbia/Nfkbie dissociates from Nfkb1/Rela.
  Nfkb1/Rela induces expression of Il2, Il4, Il5, Il10, Ifng, Csf2, Tnf and Cdk4.
  Calcium cation activates Ppp3cb group (Ppp3cb, Ppp3ca, Ppp3cc, Ppp3r2, Ppp3r1).
  Ppp3cb group activates Nfatc1 group by dephosphorylation.
  Ptpn6/Ptpn11 binds Pdcd1 and Ctla4.
  Ptpn6/Ptpn11 inhibits 127236756 [ZAP70], Cd247 and Pik3cd group (Pik3cd, Pik3ca, Pik3cb, Pik3r2, Pik3r1, Pik3r3) by dephosphorylation.
  Pdcd1 activates Ppp2ca group (Ppp2ca, Ppp2cb, Ppp2r1b, Ppp2r2d, Ppp2r2a, Ppp2r2c, Ppp2r2b, Ppp2r3b, Ppp2r3c, Ppp2r3a, Ppp2r5a, Ppp2r5b, Ppp2r5e, Ppp2r5c, Ppp2r5d, 127215539 [PPP2R1], 127239066 [PPP2R1]).
  Ppp2ca group inhibits Akt3/Akt1/Akt2 by dephosphorylation.
  Akt3/Akt1/Akt2 inhibits Gsk3b by phosphorylation.
  Akt3/Akt1/Akt2 activates Map3k8 by phosphorylation.
  Map3k8 activates Map3k14 by phosphorylation.
  Map3k14 activates the complex of Ikbkb + Ikbkg + Chuk by phosphorylation.
  Gsk3b inhibits Nfatc1 group by phosphorylation.
  Pik3cd group is linked to Akt3/Akt1/Akt2 via Phosphatidylinositol-3,4,5-trisphosphate.
  Pik3cd group is linked to Pdpk1 (relation type not given).
  Pdpk1 activates Akt3/Akt1/Akt2 by phosphorylation.
  Bcl10 binds Map3k7.
  The complex of Malt1 + Bcl10 + Card11 activates Ikbkg by ubiquitination.
  Map2k7 activates Map3k7 and Mapk9/Mapk10/Mapk8 by phosphorylation.
  Mapk9/Mapk10/Mapk8 activates Fos/Jun by phosphorylation.
  Icos/127226300 [ICOS] activates Cd40lg and Pik3cd group.
  Cd28 activates Grb2 and Pik3cd group.

[Genes]
  Pik3cd (127213428): phosphatidylinositol 4,5-bisphosphate 3-kinase catalytic subunit delta isoform [K00922; EC 2.7.1.153]
  Pik3ca (127223328): phosphatidylinositol 4,5-bisphosphate 3-kinase catalytic subunit alpha isoform isoform X1 [K00922; EC 2.7.1.153]
  Pik3cb (127238024): phosphatidylinositol 4,5-bisphosphate 3-kinase catalytic subunit beta isoform [K00922; EC 2.7.1.153]
  Plcg1 (127224331): 1-phosphatidylinositol 4,5-bisphosphate phosphodiesterase gamma-1 [K01116; EC 3.1.4.11]
  Cdk4 (127215685): cyclin-dependent kinase 4 [K02089; EC 2.7.11.22]
  Nfkb1 (127222971): nuclear factor NF-kappa-B p105 subunit isoform X1 [K02580]
  Nfkbib (127238826): NF-kappa-B inhibitor beta [K02581]
  Pik3r2 (127217216): phosphatidylinositol 3-kinase regulatory subunit beta [K02649]
  Pik3r1 (127220972): phosphatidylinositol 3-kinase regulatory subunit alpha [K02649]
  Pik3r3 (127225197): phosphatidylinositol 3-kinase regulatory subunit gamma isoform X1 [K02649]
  Hras (127228530): GTPase HRas [K02833]
  Gsk3b (127227159): glycogen synthase kinase-3 beta isoform X1 [K03083; EC 2.7.11.26]
  Sos1 (127217013): son of sevenless homolog 1 [K03099]
  Sos2 (127230645): son of sevenless homolog 2 isoform X1 [K03099]
  Tnf (127224347): tumor necrosis factor [K03156]
  Cd40lg (127217837): tumor necrosis factor ligand superfamily member 5 [K03161]
  127215539: serine/threonine-protein phosphatase 2A regulatory subunit A [K03456]
  Ppp2r1b (127231727): serine/threonine-protein phosphatase 2A 65 kDa regulatory subunit A beta isoform [K03456]
  127239066: serine/threonine-protein phosphatase 2A regulatory subunit A [K03456]
  Ppp3cb (127214138): serine/threonine-protein phosphatase 2B catalytic subunit beta isoform isoform X1 [K04348; EC 3.1.3.16]
  Ppp3ca (127222969): protein phosphatase 3 catalytic subunit alpha isoform X1 [K04348; EC 3.1.3.16]
  Ppp3cc (127230207): serine/threonine-protein phosphatase 2B catalytic subunit gamma isoform isoform X1 [K04348; EC 3.1.3.16]
  Rasgrp1 (127221662): RAS guanyl-releasing protein 1 [K04350]
  Ppp2r2d (127228482): serine/threonine-protein phosphatase 2A 55 kDa regulatory subunit B delta isoform [K04354]
  Ppp2r2a (127230233): serine/threonine-protein phosphatase 2A 55 kDa regulatory subunit B alpha isoform isoform X1 [K04354]
  Ppp2r2c (127233639): protein phosphatase 2, regulatory subunit B, gamma isoform X1 [K04354]
  Ppp2r2b (127234114): serine/threonine-protein phosphatase 2A 55 kDa regulatory subunit B beta isoform isoform X1 [K04354]
  Grb2 (127219174): growth factor receptor-bound protein 2 [K04364]
  Raf1 (127236205): RAF proto-oncogene serine/threonine-protein kinase isoform X1 [K04366; EC 2.7.11.1]
  Map2k1 (127231875): dual specificity mitogen-activated protein kinase kinase 1 isoform X1 [K04368; EC 2.7.12.2]
  Map2k2 (127216563): dual specificity mitogen-activated protein kinase kinase 2 [K04369; EC 2.7.12.2]
  127216731: mitogen-activated protein kinase 1 [K04371; EC 2.7.11.24]
  Mapk1 (127226948): mitogen-activated protein kinase 1 [K04371; EC 2.7.11.24]
  Mapk3 (127228340): mitogen-activated protein kinase 3 isoform X1 [K04371; EC 2.7.11.24]
  Fos (127230991): protein c-Fos [K04379]
  Ppp2ca (127219312): serine/threonine-protein phosphatase 2A catalytic subunit alpha isoform [K04382; EC 3.1.3.16]
  Ppp2cb (127220412): serine/threonine-protein phosphatase 2A catalytic subunit beta isoform [K04382; EC 3.1.3.16]
  Cdc42 (127213370): cell division control protein 42 homolog isoform X1 [K04393]
  Pak1 (127227928): serine/threonine-protein kinase PAK 1 [K04409; EC 2.7.11.1]
  Pak2 (127227067): serine/threonine-protein kinase PAK 2 [K04410; EC 2.7.11.1]
  Map3k8 (127237406): mitogen-activated protein kinase kinase kinase 8 [K04415; EC 2.7.11.25]
  Map3k7 (127224461): mitogen-activated protein kinase kinase kinase 7 isoform X1 [K04427; EC 2.7.11.25]
  Map2k7 (127237193): dual specificity mitogen-activated protein kinase kinase 7 isoform X1 [K04431; EC 2.7.12.2]
  Mapk9 (127219360): mitogen-activated protein kinase 9 isoform X1 [K04440; EC 2.7.11.24]
  Mapk10 (127232178): mitogen-activated protein kinase 10 isoform X1 [K04440; EC 2.7.11.24]
  Mapk8 (127235390): mitogen-activated protein kinase 8 isoform X1 [K04440; EC 2.7.11.24]
  Mapk13 (127224210): mitogen-activated protein kinase 13 [K04441; EC 2.7.11.24]
  Mapk14 (127224217): mitogen-activated protein kinase 14 isoform X1 [K04441; EC 2.7.11.24]
  127225455: mitogen-activated protein kinase 13-like [K04441; EC 2.7.11.24]
  Mapk12 (127225941): mitogen-activated protein kinase 12 isoform X1 [K04441; EC 2.7.11.24]
  Mapk11 (127225942): mitogen-activated protein kinase 11 [K04441; EC 2.7.11.24]
  Nfatc1 (127235061): nuclear factor of activated T-cells, cytoplasmic 1 isoform X1 [K04446]
  Jun (127224952): transcription factor Jun [K04448]
  Akt3 (127223664): RAC-gamma serine/threonine-protein kinase isoform X1 [K04456; EC 2.7.11.1]
  Akt1 (127231187): RAC-alpha serine/threonine-protein kinase [K04456; EC 2.7.11.1]
  Akt2 (127239025): RAC-beta serine/threonine-protein kinase [K04456; EC 2.7.11.1]
  Map3k14 (127216792): mitogen-activated protein kinase kinase kinase 14 [K04466; EC 2.7.11.25]
  Chuk (127233576): inhibitor of nuclear factor kappa-B kinase subunit alpha isoform X1 [K04467; EC 2.7.11.10]
  127213106: Ras homolog gene family, member A [K04513]
  127235572: Ras homolog gene family, member A [K04513]
  Rhoa (127236589): transforming protein RhoA [K04513]
  Ifng (127215720): interferon gamma [K04687]
  Nfkbia (127230598): NF-kappa-B inhibitor alpha [K04734]
  Rela (127228707): transcription factor p65 isoform X1 [K04735]
  Csf2 (127219779): granulocyte-macrophage colony-stimulating factor [K05427]
  Il5 (127219782): interleukin-5 [K05428]
  Il2 (127223186): interleukin 2 [K05429]
  Il4 (127219302): interleukin-4 [K05430]
  Il10 (127236357): interleukin 10 [K05443]
  Ptpn6 (127213039): tyrosine-protein phosphatase non-receptor type 6 isoform X1 [K05697; EC 3.1.3.48]
  Fyn (127215149): tyrosine-protein kinase Fyn isoform X1 [K05703; EC 2.7.10.2]
  Vav1 (127216807): proto-oncogene vav [K05730]
  Vav3 (127216834): guanine nucleotide exchange factor VAV3 isoform X1 [K05730]
  Vav2 (127222667): guanine nucleotide exchange factor VAV2 [K05730]
  Pak3 (127217131): serine/threonine-protein kinase PAK 3 [K05733; EC 2.7.11.1]
  Pak4 (127238823): LOW QUALITY PROTEIN: serine/threonine-protein kinase PAK 4 [K05734; EC 2.7.11.1]
  Pak6 (127221649): serine/threonine-protein kinase PAK 6 [K05735; EC 2.7.11.1]
  Pak5 (127221388): serine/threonine-protein kinase PAK 5 [K05736; EC 2.7.11.1]
  Lck (127225402): tyrosine-protein kinase Lck [K05856; EC 2.7.10.2]
  Nfkbie (127236712): NF-kappa-B inhibitor epsilon [K05872]
  Ppp3r2 (127224691): calcineurin subunit B type 2 [K06268]
  Ppp3r1 (127233971): calcineurin subunit B type 1 [K06268]
  Pdpk1 (127219578): 3-phosphoinositide-dependent protein kinase 1 isoform X1 [K06276; EC 2.7.11.1]
  127231639: T-cell surface glycoprotein CD3 delta chain [K06450]
  127231638: T-cell surface glycoprotein CD3 epsilon chain [K06451]
  127231627: T-cell surface glycoprotein CD3 gamma chain [K06452]
  Cd247 (127223521): T-cell surface glycoprotein CD3 zeta chain isoform X1 [K06453]
  Cd4 (127213006): T-cell surface glycoprotein CD4 [K06454]
  Cd8a (127235574): T-cell surface glycoprotein CD8 alpha chain [K06458]
  Cd8b (127235729): T-cell surface glycoprotein CD8 beta chain [K06459]
  Cd28 (127226536): CD28 antigen [K06470]
  Ptprc (127221296): receptor-type tyrosine-protein phosphatase C isoform X1 [K06478; EC 3.1.3.48]
  Ctla4 (127226271): cytotoxic T-lymphocyte-associated protein 4 [K06538]
  127226300: inducible T-cell co-stimulator [K06713]
  Icos (127226359): inducible T-cell co-stimulator [K06713]
  Pdcd1 (127226636): programmed cell death protein 1 [K06744]
  Ikbkb (127220313): inhibitor of nuclear factor kappa-B kinase subunit beta isoform X1 [K07209; EC 2.7.11.10]
  Ikbkg (127217362): NF-kappa-B essential modulator isoform X1 [K07210]
  Ptpn11 (127216041): tyrosine-protein phosphatase non-receptor type 11 isoform X1 [K07293; EC 3.1.3.48]
  127236756: tyrosine-protein kinase ZAP-70 [K07360; EC 2.7.10.2]
  Lcp2 (127219433): lymphocyte cytosolic protein 2 [K07361]
  Lat (127228326): linker for activation of T-cells family member 1 isoform X1 [K07362]
  Itk (127219389): tyrosine-protein kinase ITK/TSK [K07363; EC 2.7.10.2]
  Tec (127232110): tyrosine-protein kinase Tec [K07364; EC 2.7.10.2]
  Nck1 (127237918): NCK adaptor protein 1 [K07365]
  Grap2 (127225815): GRB2-related adaptor protein 2 [K07366]
  Card11 (127237148): caspase recruitment domain-containing protein 11 [K07367]
  Bcl10 (127229820): B-cell CLL/lymphoma 10 [K07368]
  Malt1 (127234053): mucosa-associated lymphoid tissue lymphoma translocation protein 1 [K07369; EC 3.4.22.-]
  Kras (127213087): GTPase KRas isoform X1 [K07827]
  Nras (127233129): GTPase NRas [K07828]
  Ppp2r3b (127213018): serine/threonine-protein phosphatase 2A regulatory subunit B'' [K11583]
  Ppp2r3c (127230591): serine/threonine-protein phosphatase 2A regulatory subunit B'' [K11583]
  Ppp2r3a (127237839): serine/threonine-protein phosphatase 2A regulatory subunit B'' [K11583]
  Ppp2r5a (127223945): serine/threonine-protein phosphatase 2A regulatory subunit B' [K11584]
  Ppp2r5b (127228742): serine/threonine-protein phosphatase 2A regulatory subunit B' [K11584]
  Ppp2r5e (127230698): serine/threonine-protein phosphatase 2A regulatory subunit B' [K11584]
  Ppp2r5c (127231146): serine/threonine-protein phosphatase 2A regulatory subunit B' [K11584]
  Ppp2r5d (127236795): serine/threonine-protein phosphatase 2A regulatory subunit B' [K11584]
  Dlg1 (127227052): disks large homolog 1 isoform X1 [K12076]
  127223216: nuclear factor of activated T-cells, cytoplasmic 2 [K17332]
  127225333: nuclear factor of activated T-cells, cytoplasmic 2 [K17332]
  Nfatc3 (127234503): nuclear factor of activated T-cells, cytoplasmic 3 isoform X1 [K17333]
  Prkcq (127229821): protein kinase C theta type isoform X1 [K18052; EC 2.7.11.13]
  Cblb (127227249): E3 ubiquitin-protein ligase CBL-B isoform X1 [K22517; EC 2.3.2.27]
